L-valine degradation in Mycobacterium lacus

Class: Amino-acid degradation. Proteins placed by automatic annotation (unreviewed entries).

Member: 3-hydroxyisobutyrate dehydrogenase (EC 1.1.1.31). Genes: mmsB (MLAC_34130, A0A1X1YNJ6)
  3-hydroxy-2-methylpropanoate + NAD(+) = 2-methyl-3-oxopropanoate + NADH + H(+) [RHEA:17681]
